Organism: Thraustotheca clavata. Proteins placed by automatic annotation (unreviewed entries).

Other members. Genes: THRCLA_01035 (A0A1W0A9S6), THRCLA_00013 (A0A1W0ACQ9)

Pathway: L-alanine degradation via transaminase pathway (amino-acid degradation) in Thraustotheca clavata.
